Cell wall biosynthesis in Gemella sanguinis ATCC700632
Subsystem of AGORA2 Gemella sanguinis ATCC700632, a genome-scale metabolic model of Gemella sanguinis ATCC700632, version 2.01. It holds 63 reactions and 25 genes.
Reactions are grouped by the subsystem they have in other AGORA2 strains.

reaction | equation | compartment | EC | gene rule | PMID
CDPEAS: R07384 | CMP + 2 H+ + Plasmenylethanolamine <-> 1-Alkenyl-2-acylglycerol + CDP-ethanolamine(1-) | cytoplasm | - | g.241224.CDS.1579 | -
CDPGLYCGPT: CDP-glycerol polyglycerophosphate glycerophosphotransferase | N-Acetyl-beta-D-mannosaminyl-1,4-N-acetyl-D- glucosaminyldiphosphoundecaprenol + 45 CDPglycerol <-> 45 CMP + 45 H+ + Prenol-45n teichoic acid | cytoplasm | - | - | -
ALAPGPL: D-alanine-polyphosphoribitol ligase | 45 D-alanine + 45 ATP + Prenol-45n teichoic acid -> 45 AMP + 45 H2O + 45 Diphosphate + Prenol-45n teichoic acid-alanine substituted | cytoplasm | - | g.241224.CDS.1633 and g.241224.CDS.1220 and g.241224.CDS.1112 and g.241224.CDS.1126 | -
TECAAE: Teichoic acid D-alanine substituted export | Peptidoglycan polymer (n-1 subunits) + Prenol-45n teichoic acid-alanine substituted <-> glycerol teichoic acid (n=45), linked, D-ala substituted + Undecaprenyl phosphate | cytoplasm | - | - | -
ACGAMT: UDP-N-acetylglucosamine:undecaprenylphosphate N-acetylglucosamine -1-phosphate transferase | UDP-N-acetyl-alpha-D-glucosamine(2-) + Undecaprenyl phosphate -> UMP + Undecaprenyl diphospho N-acetyl-glucosamine | cytoplasm | 2.7.8.33 | - | -
TECA4S: Minor teichoic acid synthesis (n=30) | H2O + 30 UDP-N-acetyl-D-galactosamine(2-) + 30 UDPglucose <-> minor teichoic acid (acetylgalactosamine glucose phosphate, n=30) + 30 UDP + 30 UMP | cytoplasm | - | - | -
PAPPT2: phospho-N-acetylmuramoyl-pentapeptide-transferase (gamma-glutamate) | UDP-N-acetylmuramoyl-L-alanyl-gamma-D-glutamyl-L-lysyl-D-alanyl-D-alanine + Undecaprenyl phosphate -> Undecaprenyl-diphospho-N-acetylmuramoyl-L-alanyl-gamma-D-glutamyl-L-lysyl-D-alanyl-D-alanine + UMP | cytoplasm | 2.7.8.13 | g.241224.CDS.1579 | -
UAGPT2: UDP-N-acetylglucosamine-N-acetylmuramyl-(pentapeptide)pyrophosphoryl-undecaprenol N-acetylglucosamine transferase | Undecaprenyl-diphospho-N-acetylmuramoyl-L-alanyl-gamma-D-glutamyl-L-lysyl-D-alanyl-D-alanine + UDP-N-acetyl-alpha-D-glucosamine(2-) -> H+ + Undecaprenyl-diphospho-N-acetylmuramoyl-(N-acetylglucosamine)-L-alanyl-gamma-D-glutamyl-L-lysyl-D-alanyl-D-alanine + UDP | cytoplasm | 2.4.1.227 | g.241224.CDS.676 | -
GLNSP2: glutamine synthetase (uaaGgla) | ATP + Ammonium + Undecaprenyl-diphospho-N-acetylmuramoyl-(N-acetylglucosamine)-L-alanyl-gamma-D-glutamyl-L-lysyl-D-alanyl-D-alanine -> ADP + H+ + phosphate + Undecaprenyl-diphospho-N-acetylmuramoyl-(N-acetylglucosamine)-L-alanyl-D-isoglutaminyl-L-lysyl-D-alanyl-D-alanine | cytoplasm | 6.3.1.2 | g.241224.CDS.876 | -
PAPPT3: phospho-N-acetylmuramoyl-pentapeptide-transferase (meso-2,6-diaminopimelate) | Undecaprenyl phosphate + UDP-N-acetylmuramoyl-L-alanyl-D-glutamyl-meso-2,6-diaminopimeloyl-D-alanyl-D-alanine -> Undecaprenyl-diphospho-N-acetylmuramoyl-L-alanyl-D-glutamyl-meso-2,6-diaminopimeloyl-D-alanyl-D-alanine + UMP | cytoplasm | 2.7.8.13 | g.241224.CDS.1579 | -
UAGPT3: UDP-N-acetylglucosamine-N-acetylmuramyl-(pentapeptide)pyrophosphoryl-undecaprenol N-acetylglucosamine transferase | UDP-N-acetyl-alpha-D-glucosamine(2-) + Undecaprenyl-diphospho-N-acetylmuramoyl-L-alanyl-D-glutamyl-meso-2,6-diaminopimeloyl-D-alanyl-D-alanine -> H+ + Undecaprenyl-diphospho-N-acetylmuramoyl-(N-acetylglucosamine)-L-ala-D-glu-meso-2,6-diaminopimeloyl-D-ala-D-ala + UDP | cytoplasm | 2.4.1.227 | g.241224.CDS.676 | -
GLNSP3: glutamine synthetase (uaagmda) | ATP + Ammonium + Undecaprenyl-diphospho-N-acetylmuramoyl-(N-acetylglucosamine)-L-ala-D-glu-meso-2,6-diaminopimeloyl-D-ala-D-ala -> ADP + H+ + phosphate + Undecaprenyl-diphospho-N-acetylmuramoyl-(N-acetylglucosamine)-L-alanyl-D-glutaminyl-meso-2,6-diaminopimeloyl-D-alanyl-D-alanine | cytoplasm | 6.3.1.2 | g.241224.CDS.876 | -
PEPGLY: Peptidoglycan subunit synthesis | Peptidoglycan polymer (n-1 subunits) + H+ + Undecaprenyl-diphospho-N-acetylmuramoyl-(N-acetylglucosamine)-L-ala-D-glu-meso-2,6-diaminopimeloyl-D-ala-D-ala -> Peptidoglycan polymer (n subunits) + CO2 + Undecaprenyl diphosphate | cytoplasm | - | g.241224.CDS.870 or g.241224.CDS.42 or g.241224.CDS.715 or g.241224.CDS.218 | -
UDCPDP: undecaprenyl-diphosphatase | H2O + Undecaprenyl diphosphate -> H+ + phosphate + Undecaprenyl phosphate | cytoplasm | 3.6.1.27 | - | -
TECAGE: Teichoic acid glucose substituted export | Peptidoglycan polymer (n-1 subunits) + Prenol-45n teichoic acid-glucose substituted <-> glycerol teichoic acid (n=45), linked, glucose substituted + Undecaprenyl phosphate | cytoplasm | - | - | -
TECAUE: Teichoic acid unsubstituted export | Peptidoglycan polymer (n-1 subunits) + Prenol-45n teichoic acid <-> glycerol teichoic acid (n=45), linked, unsubstituted + Undecaprenyl phosphate | cytoplasm | - | - | -
PGPGT: Polyglycerol-phosphate alpha-glucosyltransferase | Prenol-45n teichoic acid + 45 UDPglucose <-> 45 H+ + Prenol-45n teichoic acid-glucose substituted + 45 UDP | cytoplasm | - | - | -
ETHAAL: Ethanolamine ammonia-lyase | Ethanolamine -> Acetaldehyde + Ammonium | cytoplasm | 4.3.1.7 | g.241224.CDS.1247 | -
G1PACT: glucosamine-1-phosphate N-acetyltransferase | Acetyl-CoA + D-Glucosamine 1-phosphate -> N-Acetyl-D-glucosamine 1-phosphate + CoA + H+ | cytoplasm | 2.3.1.157 | g.241224.CDS.178 and g.241224.CDS.178 | -
GLNSP1: glutamine synthetase (uaaAgld) | ATP + Ammonium + Undecaprenyl-diphospho-N-acetylmuramoyl-(N-acetylglucosamine)-L-alanyl-D-glutamyl-L-lysyl-D-alanyl-D-alanine -> ADP + H+ + phosphate + Undecaprenyl-diphospho-N-acetylmuramoyl-(N-acetylglucosamine)-L-alanyl-D-glutaminyl-L-lysyl-D-alanyl-D-alanine | cytoplasm | 6.3.1.2 | g.241224.CDS.876 | -
HDG3PACT: Hexadecanoyl(palmitoyl)-glycerol-3-phosphate O-acyltransferase | Glycerol 3-phosphate + fa6coa,Iso-C16:0 CoA Isohexadecanoyl-CoA <-> 1-hexadecanoyl-sn-glycerol 3-phosphate + CoA | cytoplasm | - | (g.241224.CDS.67 or g.241224.CDS.184) and g.241224.CDS.302 | -
IHDUDPMG: isoheptadecanoyl-UDP-glucosyltransferase (monoglucosyl) | 1,2-Diisoheptadecanoyl-sn-glycerol + UDPglucose <-> H+ + Monoglucosyl-1,2 diisoheptadecanoylglycerol + UDP | cytoplasm | - | g.241224.CDS.592 | -
IHDUDPG: isoheptadecanoyl-UDP-glucosyltransferase (diglucosyl) | Monoglucosyl-1,2 diisoheptadecanoylglycerol + UDPglucose <-> Diglucosyl-1,2 diisoheptadecanoylglycerol + H+ + UDP | cytoplasm | - | g.241224.CDS.592 | -
TECA1SI17: isoheptadecanoyl-lipoteichoic acid synthesis (n=24), linked, unsubstituted | 24 CDPglycerol + Diglucosyl-1,2 diisoheptadecanoylglycerol <-> 24 CMP + 24 H+ + Isoheptadecanoyllipoteichoic acid (n=24), linked, unsubstituted | cytoplasm | 2.7.8.12 | - | -
TECA2SI17: Isoheptadecanoyl-lipoteichoic acid synthesis n=24 linked glucose substituted | Isoheptadecanoyllipoteichoic acid (n=24), linked, unsubstituted + 24 UDPglucose <-> 24 H+ + Isoheptadecanoyllipoteichoic acid (n=24), linked, glucose substituted + 24 UDP | cytoplasm | - | - | -
TECA3SI17: Isoheptadecanoyl-lipoteichoic acid synthesis n=24 unlinked D-alanine substituted | 24 D-alanine + 24 ATP + Isoheptadecanoyllipoteichoic acid (n=24), linked, unsubstituted -> 24 AMP + 24 H2O + Isoheptadecanoyllipoteichoic acid (n=24), linked, D-alanine substituted + 24 Diphosphate | cytoplasm | - | g.241224.CDS.1112 | -
TECA5SI17: isoheptadecanoyl-lipoteichoic acid synthesis (n=24), linked, N-acetylglucosamine substituted | Isoheptadecanoyllipoteichoic acid (n=24), linked, unsubstituted + 24 UDP-N-acetyl-alpha-D-glucosamine(2-) <-> 24 H+ + Isoheptadecanoyllipoteichoic acid (n=24), linked, N-acetyl-D-glucosamine + 24 UDP | cytoplasm | 2.7.8.- | - | -
IPDUDPMG: isopentadecanoyl-UDP-glucosyltransferase (monoglucosyl) | 1,2-Diisopentadecanoyl-sn-glycerol + UDPglucose <-> H+ + Monoglucosyl-1,2 diisopentadecanoylglycerol + UDP | cytoplasm | - | g.241224.CDS.592 | -
IPDUDPG: isopentadecanoyl-UDP-glucosyltransferase (diglucosyl) | Monoglucosyl-1,2 diisopentadecanoylglycerol + UDPglucose <-> Diglucosyl-1,2 diisopentadecanoylglycerol + H+ + UDP | cytoplasm | - | g.241224.CDS.592 | -
ITDUDPMG: isotetradecanoyl-UDP-glucosyltransferase (monoglucosyl) | 1,2-Diisotetradecanoyl-sn-glycerol + UDPglucose <-> H+ + Monoglucosyl-1,2 diisotetradecanoylglycerol + UDP | cytoplasm | - | g.241224.CDS.592 | -
ITDUDPG: isotetradecanoyl-UDP-glucosyltransferase (diglucosyl) | Monoglucosyl-1,2 diisotetradecanoylglycerol + UDPglucose <-> Diglucosyl-1,2 diisotetradecanoylglycerol + H+ + UDP | cytoplasm | - | g.241224.CDS.592 | -
IXDUDPMG: isohexadecanoyl-UDP-glucosyltransferase (monoglucosyl) | 1,2-Diisohexadecanoyl-sn-glycerol + UDPglucose <-> H+ + Monoglucosyl-1,2 diisohexadecanoylglycerol + UDP | cytoplasm | - | g.241224.CDS.592 | -
IXDUDPG: isohexadecanoyl-UDP-glucosyltransferase (diglucosyl) | Monoglucosyl-1,2 diisohexadecanoylglycerol + UDPglucose <-> Diglucosyl-1,2 diisohexadecanoylglycerol + H+ + UDP | cytoplasm | - | g.241224.CDS.592 | -
MUDPMGT: Myristoyl-UDP-glucosyltransferase monoglucosyl | 1,2-Diacyl-sn-glycerol (ditetradecanoyl, n-C14:0) + UDPglucose <-> H+ + Monoglucosyl-1,2 dimyristoylglycerol + UDP | cytoplasm | - | g.241224.CDS.592 | -
MUDPDGT: Myristoyl-UDP-glucosyltransferase diglucosyl | Monoglucosyl-1,2 dimyristoylglycerol + UDPglucose <-> Diglucosyl-1,2 dimyristoylglycerol + H+ + UDP | cytoplasm | - | g.241224.CDS.592 | -
PGAMT: phosphoglucosamine mutase | D-Glucosamine 1-phosphate <-> D-Glucosamine 6-phosphate | cytoplasm | 5.4.2.10 | g.241224.CDS.356 | -
PUDPMGT: Palmitoyl-UDP-glucosyltransferase monoglucosyl | 1,2-Diacyl-sn-glycerol (dihexadecanoyl, n-C16:0) + UDPglucose <-> H+ + Monoglucosyl-1,2 dipalmitoylglycerol + UDP | cytoplasm | - | g.241224.CDS.592 | -
PUDPDGT: Palmitoyl-UDP-glucosyltransferase diglucosyl | Monoglucosyl-1,2 dipalmitoylglycerol + UDPglucose <-> Diglucosyl-1,2 dipalmitoylglycerol + H+ + UDP | cytoplasm | - | g.241224.CDS.592 | -
SGAT: Stearoyl-glycerol-3-phosphate O-acyltransferase | Glycerol 3-phosphate + Stearoyl-CoA (n-C18:0CoA) -> 1-octadecanoyl-sn-glycerol 3-phosphate + CoA | cytoplasm | - | g.241224.CDS.302 and (g.241224.CDS.184 or g.241224.CDS.67) | -
SUDPMGT: Stearoyl-UDP-glucosyltransferase monoglucosyl | 1,2-Diacyl-sn-glycerol (dioctadecanoyl, n-C18:0) + UDPglucose -> H+ + Monoglucosyl-1,2 distearoylglycerol + UDP | cytoplasm | - | g.241224.CDS.592 | -
SUDPDGT: Stearoyl-UDP-glucosyltransferase diglucosyl | Monoglucosyl-1,2 distearoylglycerol + UDPglucose -> Diglucosyl-1,2 distearoylglycerol + H+ + UDP | cytoplasm | - | g.241224.CDS.592 | -
TECA1S180: stearoyl-lipoteichoic acid synthesis (n=24), linked, unsubstituted | 24 CDPglycerol + Diglucosyl-1,2 distearoylglycerol <-> 24 CMP + 24 H+ + Stearoyllipoteichoic acid (n=24), linked, unsubstituted | cytoplasm | 2.7.8.12 | - | -
TECA2S180: Stearoyl-lipoteichoic acsd synthesis n=24 linked glucose substituted | Stearoyllipoteichoic acid (n=24), linked, unsubstituted + 24 UDPglucose <-> 24 H+ + Stearoyllipoteichoic acid (n=24), linked, glucose substituted + 24 UDP | cytoplasm | - | - | -
TECA3S180: Stearoyl-lipoteichoic acid synthesis n=24 unlinked D-alanine substituted | 24 D-alanine + 24 ATP + Stearoyllipoteichoic acid (n=24), linked, unsubstituted -> 24 AMP + 24 H2O + 24 Diphosphate + Stearoyllipoteichoic acid (n=24), linked, D-alanine substituted | cytoplasm | - | g.241224.CDS.1112 | -
TECA5S180: stearoyl-lipoteichoic acid synthesis (n=24), linked, N-acetylglucosamine substituted | Stearoyllipoteichoic acid (n=24), linked, unsubstituted + 24 UDP-N-acetyl-alpha-D-glucosamine(2-) <-> 24 H+ + Stearoyllipoteichoic acid (n=24), linked, N-acetyl-D-glucosamine + 24 UDP | cytoplasm | 2.7.8.- | - | -
TDG3PACT: Tetradecanoyl-CoA(myristoyl)-glycerol-3-phosphate O-acyltransferase | Glycerol 3-phosphate + Tetradecanoyl-CoA (n-C14:0CoA) <-> 1-tetradecanoyl-sn-glycerol 3-phosphate + CoA | cytoplasm | - | (g.241224.CDS.184 or g.241224.CDS.67) and g.241224.CDS.302 | -
TECA1SAI17: anteisoheptadecanoyl-lipoteichoic acid synthesis (n=24), linked, unsubstituted | 24 CDPglycerol + Diglucosyl-1,2 dianteisoheptadecanoylglycerol <-> Anteisoheptadecanoyllipoteichoic acid (n=24), linked, unsubstituted + 24 CMP + 24 H+ | cytoplasm | 2.7.8.12 | - | -
TECA2SAI17: Anteisoheptadecanoyl-lipoteichoic acid synthesis n=24 linked glucose substituted | Anteisoheptadecanoyllipoteichoic acid (n=24), linked, unsubstituted + 24 UDPglucose <-> Anteisoheptadecanoyllipoteichoic acid (n=24), linked, glucose substituted + 24 H+ + 24 UDP | cytoplasm | - | - | -
TECA3SAI17: Anteisoheptadecanoyl-lipoteichoic acid synthesis n=24 unlinked D-alanine substituted | Anteisoheptadecanoyllipoteichoic acid (n=24), linked, unsubstituted + 24 D-alanine + 24 ATP -> Anteisoheptadecanoyllipoteichoic acid (n=24), linked, D-alanine substituted + 24 AMP + 24 H2O + 24 Diphosphate | cytoplasm | - | g.241224.CDS.1112 | -
TECA5SAI17: anteisoheptadecanoyl-lipoteichoic acid synthesis (n=24), linked, N-acetylglucosamine substituted | Anteisoheptadecanoyllipoteichoic acid (n=24), linked, unsubstituted + 24 UDP-N-acetyl-alpha-D-glucosamine(2-) <-> Anteisoheptadecanoyllipoteichoic acid (n=24), linked, N-acetyl-D-glucosamine + 24 H+ + 24 UDP | cytoplasm | 2.7.8.- | - | -
TECA3S140: Myristoyl-lipoteichoic acid synthesis n=24 unlinked D-alanine substituted | 24 D-alanine + 24 ATP + Myristoyllipoteichoic acid (n=24), linked, unsubstituted -> 24 AMP + 24 H2O + Myristoyllipoteichoic acid (n=24), linked, D-alanine substituted + 24 Diphosphate | cytoplasm | - | g.241224.CDS.1112 | -
TECA3S160: Palmitoyl-lipoteichoic acid synthesis n=24 unlinked D-alanine substituted | 24 D-alanine + 24 ATP + Palmitoyllipoteichoic acid (n=24), linked, unsubstituted -> 24 AMP + 24 H2O + Palmitoyllipoteichoic acid (n=24), linked, D-alanine substituted + 24 Diphosphate | cytoplasm | - | g.241224.CDS.1112 | -
TECA3SAI15: Anteisopentadecanoyl-lipoteichoic acid synthesis n=24 unlinked D-alanine substituted | Anteisopentadecanoyllipoteichoic acid (n=24), linked, unsubstituted + 24 D-alanine + 24 ATP -> Anteisopentadecanoyllipoteichoic acid (n=24), linked, D-alanine substituted + 24 AMP + 24 H2O + 24 Diphosphate | cytoplasm | - | g.241224.CDS.1112 | -
TECA3SI14: Isotetradecanoyl-lipoteichoic acid synthesis n=24 unlinked D-alanine substituted | 24 D-alanine + 24 ATP + Isotetradecanoyllipoteichoic acid (n=24), linked, unsubstituted -> 24 AMP + 24 H2O + Isotetradecanoyllipoteichoic acid (n=24), linked, D-alanine substituted + 24 Diphosphate | cytoplasm | - | g.241224.CDS.1112 | -
TECA3SI15: Isopentadecanoyl-lipoteichoic acid synthesis n=24 unlinked D-alanine substituted | 24 D-alanine + 24 ATP + Isopentadecanoyllipoteichoic acid (n=24), linked, unsubstituted -> 24 AMP + 24 H2O + Isopentadecanoyllipoteichoic acid (n=24), linked, D-alanine substituted + 24 Diphosphate | cytoplasm | - | g.241224.CDS.1112 | -
TECA3SI16: Isohexadecanoyl-lipoteichoic acid synthesis n=24 unlinked D-alanine substituted | 24 D-alanine + 24 ATP + Isohexadecanoyllipoteichoic acid (n=24), linked, unsubstituted -> 24 AMP + 24 H2O + Isohexadecanoyllipoteichoic acid (n=24), linked, D-alanine substituted + 24 Diphosphate | cytoplasm | - | g.241224.CDS.1112 | -
UAPGR: UDP-N-acetylenolpyruvoylglucosamine reductase | H+ + NADPH + UDP-N-acetyl-3-O-(1-carboxyvinyl)-D-glucosamine -> NADP+ + UDP-N-acetylmuramate | cytoplasm | 1.1.1.158 | g.241224.CDS.125 | -
UAMAS: UDP-N-acetylmuramoyl-L-alanine synthetase | L-alanine + ATP + UDP-N-acetylmuramate -> ADP + H+ + phosphate + UDP-N-acetylmuramoyl-L-alanine | cytoplasm | 6.3.2.8 | g.241224.CDS.767 | -
UAMAGS: UDP-N-acetylmuramoyl-L-alanyl-D-glutamate synthetase | ATP + D-Glutamate + UDP-N-acetylmuramoyl-L-alanine -> ADP + H+ + phosphate + UDP-N-acetylmuramoyl-L-alanyl-D-glutamate | cytoplasm | 6.3.2.9 | g.241224.CDS.1027 | -
UAAGDS: UDP-N-acetylmuramoyl-L-alanyl-D-glutamyl-meso-2,6-diaminopimelate synthetase | meso-2,6-Diaminoheptanedioate + ATP + UDP-N-acetylmuramoyl-L-alanyl-D-glutamate -> ADP + H+ + phosphate + UDP-N-acetylmuramoyl-L-alanyl-D-gamma-glutamyl-meso-2,6-diaminopimelate | cytoplasm | 6.3.2.13 | g.241224.CDS.1479 | -
UGMDDS: UDP-N-acetylmuramoyl-L-alanyl-D-glutamyl-meso-2,6-diaminopimeloyl-D-alanyl-D-alanine synthetase | D-Alanyl-D-alanine + ATP + UDP-N-acetylmuramoyl-L-alanyl-D-gamma-glutamyl-meso-2,6-diaminopimelate -> ADP + H+ + phosphate + UDP-N-acetylmuramoyl-L-alanyl-D-glutamyl-meso-2,6-diaminopimeloyl-D-alanyl-D-alanine | cytoplasm | 6.3.2.15 | g.241224.CDS.285 | -
UDCPDPS: Undecaprenyl diphosphate synthase | Farnesyl diphosphate + 8 Isopentenyl diphosphate -> 8 Diphosphate + Undecaprenyl diphosphate | cytoplasm | 2.5.1.31 | g.241224.CDS.862 | -
URFGTT | 2-Octaprenyl-6-methoxy-1,4-benzoquinone + S-Adenosyl-L-methionine -> 2-Octaprenyl-3-methyl-6-methoxy-1,4-benzoquinone + S-Adenosyl-L-homocysteine + H+ | cytoplasm | 2.1.1.- | g.241224.CDS.1268 | -